# RNA processing > mRNA silencing > transacting siRNA pathway > ssRNA polymerase (RDR6)

Organism: Brassica napus
Source: MapMan bin assignment (PLAZA 5.0)

Genes assigned to this bin (2):
- A01p24710
- C01p30830

Identifier: 16.9.1.1
Parent bin: RNA processing > mRNA silencing > transacting siRNA pathway
